Organism: Paenilisteria riparia FSL S10-1204. Proteins placed by automatic annotation (unreviewed entries).

Sub-pathway: XMP from IMP
Step 1 of 1: IMP dehydrogenase (EC 1.1.1.205). Genes: guaB (PRIP_07058, W7D184)
  IMP + NAD(+) + H2O = XMP + NADH + H(+) [RHEA:11708]

Pathway: XMP biosynthesis via de novo pathway (purine metabolism) in Paenilisteria riparia FSL S10-1204.
